1-deoxy-D-xylulose 5-phosphate biosynthesis in Zoogloea oleivorans

Class: Metabolic intermediate biosynthesis. Proteins placed by automatic annotation (unreviewed entries).

Sub-pathway: 1-deoxy-D-xylulose 5-phosphate from D-glyceraldehyde 3-phosphate and pyruvate
Step 1 of 1: 1-deoxy-D-xylulose-5-phosphate synthase (EC 2.2.1.7). Genes: dxs (ETQ85_16520, A0A6C2CKE3)
  D-glyceraldehyde 3-phosphate + pyruvate + H(+) = 1-deoxy-D-xylulose 5-phosphate + CO2 [RHEA:12605]
